A KEGG organism pathway
Organism: Coxiella burnetii RSA 331 (Prokaryotes > Bacteria > other Gammaproteobacteria > Coxiella)
Projected from a reference pathway through KEGG orthologs, so not all of it need apply to this organism.

Reactions:
  1D-myo-Inositol 3-phosphate => myo-Inositol. 1D-myo-Inositol 3-phosphate + H2O <=> myo-Inositol + Orthophosphate (R01187, EC 3.1.3.25). Catalysed by myo-inositol-1(or 4)-monophosphatase: suhB (COXBURSA331_A1280).
  Inositol 1-phosphate => myo-Inositol. Inositol 1-phosphate + H2O <=> myo-Inositol + Orthophosphate (R01185, EC 3.1.3.25). Catalysed by myo-inositol-1(or 4)-monophosphatase: suhB.
  Glycerone phosphate => D-Glyceraldehyde 3-phosphate. D-Glyceraldehyde 3-phosphate <=> Glycerone phosphate (R01015, EC 5.3.1.1). Catalysed by triosephosphate isomerase (TIM): tpiA (COXBURSA331_A1621).
  myo-Inositol 4-phosphate => myo-Inositol. myo-Inositol 4-phosphate + H2O <=> myo-Inositol + Orthophosphate (R01186, EC 3.1.3.25). Catalysed by myo-inositol-1(or 4)-monophosphatase: suhB.

This pathway is Inositol phosphate metabolism - Coxiella burnetii RSA 331.
KEGG pathway cbs00562
Class: Metabolism > Carbohydrate metabolism
